Comamonas testosteroni X13

Carbohydrate-active enzymes of this genome, by CAZy family (locus or protein name [GenBank protein]).
Taxonomy ID: 285
Lineage: cellular organisms; Bacteria; Pseudomonadati; Pseudomonadota; Betaproteobacteria; Burkholderiales; Comamonadaceae; Comamonas
Glycoside Hydrolases (GH) in 19 proteins; GlycosylTransferases (GT) in 23 proteins; Carbohydrate Esterases (CE) in 3 proteins; Carbohydrate-Binding Modules (CBM) in 5 proteins

GH3
  LZ683_05755 (NagZ) [WEE78891.1]
GH23
  LZ683_18760 [WEE76178.1]
  LZ683_24415 [WEE77244.1]
  LZ683_04560 [WEE78668.1]
  LZ683_09620 [WEE79590.1]
  LZ683_06640 [WEE79063.1]
  LZ683_05240 [WEE78800.1]
GH23+CBM50
  LZ683_10095 [WEE79677.1]
GH24
  LZ683_16250 [WEE75712.1]
  LZ683_08990 [WEE79477.1]
  LZ683_08050 [WEE79312.1]
  LZ683_10600 [WEE79773.1]
GH33
  LZ683_19910 [WEE76391.1]
GH73
  LZ683_02285 (FlgJ) [WEE78262.1]
GH102
  LZ683_27255 [WEE77784.1]
GH103
  LZ683_19790 (MltB) [WEE76371.1]
  LZ683_21660 [WEE76727.1]
GHnc
  LZ683_21040 [WEE76607.1]
  LZ683_09940 (MltG) [WEE79649.1]
GT1
  LZ683_16595 (fragment) [WEE75775.1]
GT2
  LZ683_24175 (fragment) [WEE77198.1]
  LZ683_00495 [WEE77936.1]
  LZ683_02215 [WEE78248.1]
GT4
  LZ683_00515 [WEE77940.1]
  LZ683_24170 [WEE77197.1]
GT19
  LZ683_18635 (LpxB) [WEE76160.1]
GT25
  LZ683_00510 [WEE77939.1]
GT28
  LZ683_23635 (MurG) [WEE77096.1]
GT30
  LZ683_13710 [WEE80326.1]
GT41
  LZ683_02410 [WEE78286.1]
GT51
  LZ683_05450 (PbpC) [WEE78836.1]
  LZ683_04045 [WEE78574.1]
  LZ683_26950 [WEE80526.1]
  LZ683_23580 (MtgA) [WEE77085.1]
GT104
  LZ683_10265 (EarP) [WEE79709.1]
GT107+GT107
  LZ683_15755 (fragment) [WEE80459.1]
GT119
  LZ683_23640 (FtsW) [WEE77097.1]
  LZ683_23555 (RodA) [WEE77080.1]
GT121
  LZ683_00505 [WEE77938.1]
GT140
  LZ683_02395 [WEE78284.1]
GTnc
  LZ683_15785 [WEE75623.1]
  LZ683_00520 [WEE80533.1]
CE4
  LZ683_19465 (PuuE) [WEE76307.1]
  LZ683_20980 (PuuE) [WEE76596.1]
CE11
  LZ683_23605 (LpxC) [WEE77090.1]
CBM50
  LZ683_19015 [WEE76226.1]
  LZ683_04875 [WEE78727.1]
  LZ683_27210 [WEE77775.1]
  LZ683_24275 (LysM) [WEE77218.1]